Chromatin organisation > nucleosome remodeling > SWR1 chromatin remodeling complex > SWR1/NuA4-complexes shared module > component YAF9
Dioscorea dumetorum, MapMan bin assignment (PLAZA 5.0)

Identifier: 12.4.4.7.2
Parent bin: Chromatin organisation > nucleosome remodeling > SWR1 chromatin remodeling complex > SWR1/NuA4-complexes shared module

Genes assigned to this bin (1):
- DDU002G0603
